Organism: Oryza sativa Japonica Group
Source: MapMan bin assignment (MapMan store resource 541)

Genes assigned to this bin (1):
- LOC4328925 (protein THYLAKOID RHODANESE-LIKE, chloroplastic-like)

MapMan bin: Photosynthesis > photophosphorylation > linear electron flow > ferredoxin-NADP reductase (FNR) activity > FNR membrane-tethering > FNR-recruitment protein (TROL)
Identifier: 1.1.5.2.2.1
Parent bin: Photosynthesis > photophosphorylation > linear electron flow > ferredoxin-NADP reductase (FNR) activity > FNR membrane-tethering
